Organism: Clostridium putrefaciens. Proteins placed by automatic annotation (unreviewed entries).

Sub-pathway: D-fructose 6-phosphate from N-acetylneuraminate
Step 3 of 5: N-acylglucosamine-6-phosphate 2-epimerase (EC 5.1.3.9). Genes: nanE (NCTC9836_00136, A0A381J5D0)
  an N-acyl-D-glucosamine 6-phosphate = an N-acyl-D-mannosamine 6-phosphate [RHEA:23932]
Step 5 of 5: glucosamine-6-phosphate deaminase (EC 3.5.99.6). Genes: nagB (NCTC9836_02670, A0A381JD27)
  alpha-D-glucosamine 6-phosphate + H2O = beta-D-fructose 6-phosphate + NH4(+) [RHEA:12172]

Pathway: N-acetylneuraminate degradation (amino-sugar metabolism) in Clostridium putrefaciens.
